# snap_masked-scaffold07697-abinit-gene-0.4 targets (part 9 of 16)

Organism: Castanea mollissima
Source: PlantRegMap

Genes with the motif in their promoter, continued:
g35141, g68824, g31825, g5274, g40100, g6768, g9406, g2163, g37275, g41727, maker-scaffold01049-augustus-gene-0.36, g54506, maker-scaffold02006-snap-gene-0.30, maker-scaffold03442-snap-gene-0.19, g1962, augustus_masked-scaffold06552-abinit-gene-0.6, maker-scaffold01427-snap-gene-0.30, g13720, g23266, g62044, maker-scaffold00159-augustus-gene-0.37, g63907, augustus_masked-scaffold02729-abinit-gene-0.2, augustus_masked-scaffold18504-abinit-gene-0.0, g17305,
g39718, g48381, g52979, g35899, g6527, g72234, g2755, g55894, g39835, g5299, g1863, maker-scaffold01766-snap-gene-0.18, g58543, snap_masked-scaffold00292-abinit-gene-1.15, g67624, g42148, maker-scaffold16437-snap-gene-0.5, g15276, maker-scaffold05013-augustus-gene-0.7, g66939, g59098, g39823, g65926, g35289, g16542,
g64343, g14035, maker-scaffold01529-snap-gene-0.27, maker-scaffold20019-snap-gene-0.1, augustus_masked-scaffold03425-abinit-gene-0.1, g71556, maker-scaffold05309-augustus-gene-0.16, g26208, g67183, g38980, g53282, g67857, augustus_masked-scaffold21707-abinit-gene-0.0, maker-scaffold02134-snap-gene-0.23, g6242, maker-scaffold08358-augustus-gene-0.11, maker-scaffold26065-augustus-gene-0.2, augustus_masked-scaffold00710-abinit-gene-0.18, g68464, g37338, g46013, maker-scaffold08451-snap-gene-0.11, augustus_masked-scaffold22477-abinit-gene-0.0, maker-scaffold09049-snap-gene-0.15, maker-scaffold25738-augustus-gene-0.2,
maker-scaffold04198-augustus-gene-0.15, g61383, g39602, g6533, maker-scaffold07596-augustus-gene-0.8, g32259, g49300, g27721, g6811, g42895, g52288, g55612, g39016, g19162, g36224, maker-scaffold31623-augustus-gene-0.2, g28316, g4190, g50044, g36485, augustus_masked-scaffold05191-abinit-gene-0.2, g27225, g8060, g19405, maker-scaffold01440-snap-gene-0.32,
g44780, maker-scaffold25293-snap-gene-0.4, augustus_masked-scaffold04752-abinit-gene-0.2, maker-scaffold05841-augustus-gene-0.15, g46232, g37987, maker-scaffold00346-snap-gene-0.54, g44608, g28522, g35181, snap_masked-scaffold03053-abinit-gene-0.6, g111, g40930, g28533, g58722, g41689, g64117, g37679, g73651, augustus_masked-scaffold11407-abinit-gene-0.0, g65201, maker-scaffold06691-snap-gene-0.13, g46758, g27526, g4091,
g61631, augustus_masked-scaffold05348-abinit-gene-0.4, g33761, augustus_masked-scaffold00392-abinit-gene-0.15, augustus_masked-scaffold01874-abinit-gene-0.9, maker-scaffold02679-augustus-gene-0.25, snap_masked-scaffold10825-abinit-gene-0.3, maker-scaffold00753-augustus-gene-0.42, maker-scaffold08978-augustus-gene-0.6, g3053, g11005, g43119, g17010, g33628, maker-scaffold41203-snap-gene-0.3, g23509, snap_masked-scaffold18818-abinit-gene-0.3, maker-scaffold01249-augustus-gene-0.36, maker-scaffold38376-augustus-gene-0.3, augustus_masked-scaffold02291-abinit-gene-0.2, augustus_masked-scaffold07314-abinit-gene-0.3, g34882, g54873, g41343, g48529,
g41766, g12869, g5599, g61081, g43611, g35719, maker-scaffold26330-augustus-gene-0.1, maker-scaffold00556-augustus-gene-0.31, g14214, g8704, g608, g52119, g38459, maker-scaffold02348-augustus-gene-0.25, g42669, g5868, g3215, g29186, g57559, g57037, augustus_masked-scaffold10524-abinit-gene-0.0, maker-scaffold05576-augustus-gene-0.19, maker-scaffold04321-snap-gene-0.25, maker-scaffold01157-snap-gene-0.41, augustus_masked-scaffold21167-abinit-gene-0.0,
augustus_masked-scaffold05539-abinit-gene-0.0, augustus_masked-scaffold05605-abinit-gene-0.1, g16404, g32238, g43193, g47178, g19386, maker-scaffold11810-snap-gene-0.4, maker-scaffold00096-augustus-gene-1.43, g4996, g38887, g35297, g1503, g74781, g54405, g12924, g59920, g11057, g23424, g76771, g11900, g31822, maker-scaffold00507-snap-gene-0.43, maker-scaffold07098-snap-gene-0.17, maker-scaffold03511-augustus-gene-0.17,
maker-scaffold16581-augustus-gene-0.4, augustus_masked-scaffold01807-abinit-gene-0.6, snap_masked-scaffold29022-abinit-gene-0.1, g55606, maker-scaffold06178-augustus-gene-0.12, g36742, augustus_masked-scaffold04616-abinit-gene-0.2, augustus_masked-scaffold02907-abinit-gene-0.9, g72535, maker-scaffold00158-snap-gene-1.51, g46378, augustus_masked-scaffold00193-abinit-gene-0.0, maker-scaffold00834-snap-gene-0.39, g18213, augustus_masked-scaffold09738-abinit-gene-0.0, g6762, maker-scaffold09863-snap-gene-0.11, g33730, g4991, g65687, g4260, maker-scaffold02038-augustus-gene-0.22, maker-scaffold03359-augustus-gene-0.17, maker-scaffold00334-snap-gene-1.24, g31344,
maker-scaffold02112-snap-gene-0.22, g48887, maker-scaffold05179-augustus-gene-0.16, g28811, g40091, g24827, g5396, maker-scaffold02265-augustus-gene-0.22, augustus_masked-scaffold02054-abinit-gene-0.9, g40435, maker-scaffold00761-augustus-gene-0.50, g18423, maker-scaffold06747-snap-gene-0.11, g42549, g25181, g26265, g36956, g26899, g58642, g45449, g72159, g36606, g2274, augustus_masked-scaffold06109-abinit-gene-0.0, g48688,
maker-scaffold02931-augustus-gene-0.19, g63875, augustus_masked-scaffold01395-abinit-gene-0.0, maker-scaffold23187-augustus-gene-0.2, snap_masked-scaffold00853-abinit-gene-0.17, maker-scaffold11324-snap-gene-0.10, augustus_masked-scaffold02774-abinit-gene-0.8, g49543, snap_masked-scaffold03437-abinit-gene-0.14, g74257, g45114, g11565, g10948, maker-scaffold01459-snap-gene-0.19, g24311, augustus_masked-scaffold00214-abinit-gene-1.0, g48393, g37626, g2160, maker-scaffold10206-snap-gene-0.7, g16312, augustus_masked-scaffold03196-abinit-gene-0.1, g26085, g62653, g78156,
maker-scaffold03561-augustus-gene-0.17, maker-scaffold15418-augustus-gene-0.5, g54052, g3630, g66435, g67024, maker-scaffold04945-snap-gene-0.16, g26810, g10753, g29599, maker-scaffold00027-augustus-gene-0.31, g8012, g17607, g40437, g34999, maker-scaffold06043-augustus-gene-0.13, g70099, augustus_masked-scaffold03478-abinit-gene-0.0, g62424, maker-scaffold04059-snap-gene-0.17, g1667, maker-scaffold02959-snap-gene-0.19, g57591, g30282, maker-scaffold14977-augustus-gene-0.5,
g17577, g644, augustus_masked-scaffold18664-abinit-gene-0.0, g36188, g15006, g67061, g29307, g25791, maker-scaffold04666-snap-gene-0.8, g42091, g3376, g41435, g44249, maker-scaffold05578-snap-gene-0.20, g60819, g50239, augustus_masked-scaffold00158-abinit-gene-1.2, augustus_masked-scaffold02135-abinit-gene-0.0, g54188, g33685, g1604, maker-scaffold02002-snap-gene-0.37, maker-scaffold03016-augustus-gene-0.16, g6933, g30499,
g7244, maker-scaffold03159-augustus-gene-0.19, g23209, g26432, g2963, g43569, maker-scaffold00589-snap-gene-0.59, maker-scaffold03669-augustus-gene-0.21, g63976, g78923, g49841, g5878, g17318, maker-scaffold01871-augustus-gene-0.43, augustus_masked-scaffold02694-abinit-gene-0.6, maker-scaffold05763-snap-gene-0.14, g65245, g47164, g8245, maker-scaffold01744-snap-gene-0.38, g35360, maker-scaffold10196-augustus-gene-0.14, g36406, g59319, g13426,
maker-scaffold11189-snap-gene-0.14, g8962, g2064, maker-scaffold03103-snap-gene-0.17, maker-scaffold02427-snap-gene-0.36, g66634, maker-scaffold17839-augustus-gene-0.2, maker-scaffold00114-snap-gene-1.22, snap_masked-scaffold08307-abinit-gene-0.11, snap_masked-scaffold17089-abinit-gene-0.2, g618, maker-scaffold01263-augustus-gene-0.29, g12432, augustus_masked-scaffold23535-abinit-gene-0.0, maker-scaffold03730-augustus-gene-0.11, snap_masked-scaffold00196-abinit-gene-1.20, g63460, g74111, g35069, g66942, g9570, maker-scaffold11132-augustus-gene-0.11, g41782, g65680, g28833,
g69654, g7477, maker-scaffold04876-snap-gene-0.26, g59838, augustus_masked-scaffold01551-abinit-gene-0.12, maker-scaffold13262-snap-gene-0.9, g52839, snap_masked-scaffold05614-abinit-gene-0.7, g6230, maker-scaffold02871-snap-gene-0.20, g4716, maker-scaffold03107-augustus-gene-0.20, g48245, g44257, g30438, g36855, g49689, g52170, g65670, maker-scaffold00093-snap-gene-1.48, augustus_masked-scaffold19143-abinit-gene-0.0, maker-scaffold03491-snap-gene-0.27, maker-scaffold01468-snap-gene-0.45, g56559, augustus_masked-scaffold18601-abinit-gene-0.1,
snap_masked-scaffold12839-abinit-gene-0.7, maker-scaffold06037-augustus-gene-0.13, g6258, g24350, g23896, g36798, g44382, snap_masked-scaffold14500-abinit-gene-0.6, g64894, maker-scaffold21994-augustus-gene-0.6, g51145, maker-scaffold08237-augustus-gene-0.11, g43570, g23092, maker-scaffold17003-augustus-gene-0.2, g8277, g6404, maker-scaffold02615-snap-gene-0.30, g36179, augustus_masked-scaffold06058-abinit-gene-0.4, g2006, augustus_masked-scaffold19924-abinit-gene-0.0, g73078, g28589, g44843,
maker-scaffold02863-snap-gene-0.21, g5790, maker-scaffold01425-snap-gene-0.51, g64969, maker-scaffold05695-snap-gene-0.5, maker-scaffold04341-snap-gene-0.20, maker-scaffold04398-augustus-gene-0.19, g31553, g5886, g43317, g68270, maker-scaffold09796-augustus-gene-0.6, g17264, g41907, g35811, g69823, g38875, maker-scaffold00246-augustus-gene-0.28, g56041, g53960, g50896, g77689, maker-scaffold17823-snap-gene-0.7, g50142, g44737,
g26733, g19484, g31097, maker-scaffold07312-snap-gene-0.21, g38676, g61769, g19935, snap_masked-scaffold07174-abinit-gene-0.5, maker-scaffold03323-snap-gene-0.26, g44647, g51647, g35450, maker-scaffold01041-snap-gene-0.56, g67414, g50889, g34601, g79543, g18665, g21417, g23753, g35341, g47368, maker-scaffold01397-augustus-gene-0.40, maker-scaffold00515-augustus-gene-0.22, maker-scaffold00909-augustus-gene-0.37,
g61540, g47587, g30728, g52234, g68621, maker-scaffold03410-snap-gene-0.23, g74167, snap_masked-scaffold03686-abinit-gene-0.9, maker-scaffold06997-augustus-gene-0.12, g15749, g61015, snap_masked-scaffold04073-abinit-gene-0.6, maker-scaffold04058-augustus-gene-0.21, g77017, g36387, g5343, g16645, g77977, maker-scaffold00703-augustus-gene-0.41, g40942, g47255, g40265, g22837, g33829, g7602,
augustus_masked-scaffold04813-abinit-gene-0.5, maker-scaffold01501-augustus-gene-0.25, g5314, maker-scaffold01630-augustus-gene-0.24, g39699, g1726, augustus_masked-scaffold09980-abinit-gene-0.2, g23213, augustus_masked-scaffold05527-abinit-gene-0.3, g26427, g18935, g16325, g58092, g38379, maker-scaffold02246-snap-gene-0.23, g35185, g62405, g33544, maker-scaffold04247-augustus-gene-0.20, maker-scaffold00229-snap-gene-1.24, g32690, g62417, maker-scaffold28434-snap-gene-0.6, g27600, g75714,
maker-scaffold02634-augustus-gene-0.20, maker-scaffold01538-augustus-gene-0.19, g18952, maker-scaffold02875-augustus-gene-0.20, maker-scaffold07775-snap-gene-0.19, g10572, g50805, g56848, g79273, g60993, augustus_masked-scaffold28168-abinit-gene-0.0, maker-scaffold07611-augustus-gene-0.10, augustus_masked-scaffold01757-abinit-gene-0.8, maker-scaffold15784-augustus-gene-0.4, g52888, augustus_masked-scaffold10319-abinit-gene-0.0, g63295, g1769, g17196, maker-scaffold04739-augustus-gene-0.10, g1056, g59874, g7930, g22972, g46054,
snap_masked-scaffold00586-abinit-gene-0.26, maker-scaffold03281-snap-gene-0.26, g4081, maker-scaffold05745-snap-gene-0.20, g28803, g62915, maker-scaffold01136-augustus-gene-0.39, maker-scaffold35108-augustus-gene-0.2, g34968, g5171, augustus_masked-scaffold03405-abinit-gene-0.3, maker-scaffold00182-snap-gene-1.31, g1233, g62578, g38683, maker-scaffold00462-augustus-gene-1.14, g79122, maker-scaffold04040-augustus-gene-0.14, g74668, g12297, g53139, g29172, g43199, g5904, g22578,
maker-scaffold02221-augustus-gene-0.25, g21961, g53357, maker-scaffold09054-snap-gene-0.16, g16489, snap_masked-scaffold03007-abinit-gene-0.17, g10102, g40762, g61266, g39116, g65454, maker-scaffold05269-snap-gene-0.15, maker-scaffold01165-snap-gene-0.37, g37148, g39970, g25876, g7150, g17045, g56234, snap_masked-scaffold00806-abinit-gene-0.32, g55964, g78865, g19075, g15168, g31912,
augustus_masked-scaffold05591-abinit-gene-0.0, augustus_masked-scaffold16621-abinit-gene-0.0, g29336, augustus_masked-scaffold03752-abinit-gene-0.5, maker-scaffold00165-snap-gene-0.29, g34351, maker-scaffold00004-snap-gene-1.39, g18626, augustus_masked-scaffold00977-abinit-gene-0.3, g49739, g51486, g11217, g19645, g22832, g38242, g37037, maker-scaffold08230-snap-gene-0.8, g13176, maker-scaffold11173-augustus-gene-0.6, g21412, augustus_masked-scaffold02209-abinit-gene-0.0, g15716, g1, maker-scaffold03462-augustus-gene-0.15, g46434,
augustus_masked-scaffold10106-abinit-gene-0.0, augustus_masked-scaffold00400-abinit-gene-0.4, g27509, g33072, maker-scaffold01067-augustus-gene-0.41, g54553, g5410, maker-scaffold01534-snap-gene-0.19, g11110, g63849, snap_masked-scaffold04125-abinit-gene-0.9, maker-scaffold16572-snap-gene-0.7, g4040, g3935, augustus_masked-scaffold16124-abinit-gene-0.0, g12339, g25302, g31621, maker-scaffold12205-snap-gene-0.7, maker-scaffold16890-augustus-gene-0.1, maker-scaffold30053-snap-gene-0.5, maker-scaffold00813-snap-gene-0.50, augustus_masked-scaffold00006-abinit-gene-0.18, g53902, maker-scaffold18457-snap-gene-0.6,
maker-scaffold02740-augustus-gene-0.16, augustus_masked-scaffold15532-abinit-gene-0.1, g39152, maker-scaffold00177-augustus-gene-0.29, maker-scaffold07885-snap-gene-0.7, g70077, g64645, maker-scaffold00450-augustus-gene-1.15, g54758, maker-scaffold03267-snap-gene-0.19, g11374, maker-scaffold10821-augustus-gene-0.7, g60592, g39965, augustus_masked-scaffold07728-abinit-gene-0.0, g36766, maker-scaffold00522-augustus-gene-1.11, g67676, augustus_masked-scaffold05899-abinit-gene-0.3, g73773, maker-scaffold05312-augustus-gene-0.10, augustus_masked-scaffold00444-abinit-gene-0.17, g30950, g29600, maker-scaffold04174-augustus-gene-0.17,
maker-scaffold10273-snap-gene-0.8, augustus_masked-scaffold00189-abinit-gene-0.17, maker-scaffold17290-snap-gene-0.3, g22214, g56148, maker-scaffold15716-augustus-gene-0.8, g29502, g8296, g59283, maker-scaffold30587-snap-gene-0.4, g41674, maker-scaffold07057-snap-gene-0.12, augustus_masked-scaffold05617-abinit-gene-0.1, g41753, augustus_masked-scaffold03777-abinit-gene-0.0, maker-scaffold05059-augustus-gene-0.10, g55360, g38623, maker-scaffold05491-augustus-gene-0.16, g40389, maker-scaffold13669-augustus-gene-0.4, g27377, augustus_masked-scaffold00762-abinit-gene-0.10, g37585, g11403,
g71500, g56997, g64598, g23018, g21682, g57812, g39790, g6222, maker-scaffold00002-augustus-gene-0.39, g44212, snap_masked-scaffold13826-abinit-gene-0.7, g41430, snap_masked-scaffold36253-abinit-gene-0.1, g36979, maker-scaffold06747-snap-gene-0.10, g70852, g52689, maker-scaffold05308-augustus-gene-0.16, g71795, maker-scaffold03035-augustus-gene-0.18, augustus_masked-scaffold01671-abinit-gene-0.2, augustus_masked-scaffold01275-abinit-gene-0.15, g63076, g37993, g69338,
g45028, maker-scaffold09096-snap-gene-0.15, g5501, g27957, g68236, g43362, g18419, g67578, g40524, g55061, maker-scaffold06389-snap-gene-0.7, g35041, g21080, g62140, g41819, g37766, g40747, g12699, g14408, augustus_masked-scaffold18006-abinit-gene-0.0, g43965, g42972, g29222, g24736, maker-scaffold02147-augustus-gene-0.35,
maker-scaffold07668-augustus-gene-0.10, maker-scaffold04901-snap-gene-0.18, maker-scaffold08579-snap-gene-0.4, g40794, maker-scaffold07300-augustus-gene-0.6, g72828, g12566, maker-scaffold01760-augustus-gene-0.29, augustus_masked-scaffold33950-abinit-gene-0.0, maker-scaffold06334-augustus-gene-0.9, augustus_masked-scaffold01168-abinit-gene-0.0, g7883, g11856, g24828, g50053, g48904, g3360, maker-scaffold04477-augustus-gene-0.15, g31381, g20943, augustus_masked-scaffold05679-abinit-gene-0.2, g15107, g50051, maker-scaffold00168-snap-gene-0.48, augustus_masked-scaffold02769-abinit-gene-0.7,
g28788, g50580, g55351, g5607, maker-scaffold01761-augustus-gene-0.25, g40911, g919, snap_masked-scaffold05678-abinit-gene-0.7, g61429, g43131, g38812, maker-scaffold04943-snap-gene-0.25, g56738, maker-scaffold18837-snap-gene-0.9, g29230, g55643, augustus_masked-scaffold14918-abinit-gene-0.0, maker-scaffold08349-augustus-gene-0.6, g19563, augustus_masked-scaffold00596-abinit-gene-0.16, g27793, snap_masked-scaffold02138-abinit-gene-0.20, g39337, g23211, augustus_masked-scaffold08855-abinit-gene-0.1,
maker-scaffold00293-snap-gene-0.39, g17437, g16292, maker-scaffold00593-snap-gene-0.51, augustus_masked-scaffold05304-abinit-gene-0.5, g35832, snap_masked-scaffold04062-abinit-gene-0.11, g25371, maker-scaffold02621-augustus-gene-0.19, g7795, g24689, g35369, maker-scaffold09280-snap-gene-0.9, g23903, maker-scaffold03465-snap-gene-0.20, maker-scaffold08240-augustus-gene-0.10, maker-scaffold00044-snap-gene-1.43, maker-scaffold03210-augustus-gene-0.20, g38763, g68301, augustus_masked-scaffold00245-abinit-gene-1.0, maker-scaffold03450-augustus-gene-0.18, g23151, g67767, g18139,
g37303, snap_masked-scaffold00716-abinit-gene-0.26, maker-scaffold00305-augustus-gene-1.16, g23541, maker-scaffold06228-snap-gene-0.7, g53585, g31805, g51390, g4905, g16196, maker-scaffold06057-snap-gene-0.13, maker-scaffold03291-augustus-gene-0.16, g42738, g31267, maker-scaffold10324-augustus-gene-0.6, g7601, maker-scaffold13933-snap-gene-0.8, maker-scaffold06923-snap-gene-0.6, maker-scaffold02485-augustus-gene-0.26, g35364, maker-scaffold10689-augustus-gene-0.6, maker-scaffold16089-augustus-gene-0.4, maker-scaffold05916-augustus-gene-0.9, maker-scaffold02067-snap-gene-0.28, g4825,
g74684, augustus_masked-scaffold34815-abinit-gene-0.0, maker-scaffold01146-snap-gene-0.45, augustus_masked-scaffold02337-abinit-gene-0.5, snap_masked-scaffold04753-abinit-gene-0.10, augustus_masked-scaffold00445-abinit-gene-0.0, g57474, augustus_masked-scaffold04062-abinit-gene-0.4, maker-scaffold08032-snap-gene-0.9, g44034, g6794, g39462, g4646, maker-scaffold13663-snap-gene-0.7, maker-scaffold12124-snap-gene-0.4, g10941, maker-scaffold14875-augustus-gene-0.7, g59880, augustus_masked-scaffold05673-abinit-gene-0.0, g25541, g58877, g37608, maker-scaffold01070-snap-gene-0.54, g34890, g48677,
maker-scaffold01507-augustus-gene-0.27, maker-scaffold01480-augustus-gene-0.30, g305, augustus_masked-scaffold07943-abinit-gene-0.4, g6010, maker-scaffold00973-augustus-gene-0.33, g33843, maker-scaffold00626-augustus-gene-0.44, g66592, maker-scaffold11229-augustus-gene-0.6, g12237, g50602, maker-scaffold00108-snap-gene-0.29, g20058, maker-scaffold02230-snap-gene-0.22, g7106, g19040, maker-scaffold03040-snap-gene-0.20, g47375, g31051, maker-scaffold01659-snap-gene-0.25, maker-scaffold01628-augustus-gene-0.26, g66428, g4724, snap_masked-scaffold06584-abinit-gene-0.9,
maker-scaffold18402-augustus-gene-0.6, g40661, maker-scaffold12323-augustus-gene-0.7, maker-scaffold00287-snap-gene-1.31, g25491, g35033, g73505, g9873, augustus_masked-scaffold07749-abinit-gene-0.2, g9079, augustus_masked-scaffold02190-abinit-gene-0.1, g35538, maker-scaffold08336-augustus-gene-0.7, maker-scaffold03209-augustus-gene-0.19, snap_masked-scaffold06534-abinit-gene-0.25, g74435, g73081, maker-scaffold03962-augustus-gene-0.15, g9670, g32393, g60089, g53446, g28814, g42211, g16502,
g33203, maker-scaffold01534-augustus-gene-0.17, snap_masked-scaffold00363-abinit-gene-0.23, maker-scaffold02467-snap-gene-0.21, maker-scaffold03669-snap-gene-0.22, g578, g5375, g16742, g12488, augustus_masked-scaffold04856-abinit-gene-0.3, g44328, g10075, maker-scaffold24417-snap-gene-0.4, g63876, maker-scaffold13266-augustus-gene-0.5, g41712, maker-scaffold00130-snap-gene-1.30, g22159, g62388, augustus_masked-scaffold07163-abinit-gene-0.1, g47331, g49587, g34558, g61026, g62701,
g41378, g69267, maker-scaffold03646-augustus-gene-0.17, maker-scaffold22068-snap-gene-0.4, maker-scaffold01361-snap-gene-0.31, g25158, g639, g1987, g60686, g42515, g26399, g46996, maker-scaffold00472-augustus-gene-0.27, g79492, g11263, g35121, maker-scaffold01466-snap-gene-0.33, maker-scaffold36136-augustus-gene-0.2, augustus_masked-scaffold09306-abinit-gene-0.1, maker-scaffold00049-snap-gene-1.50, g47792, snap_masked-scaffold06547-abinit-gene-0.14, g42519, g72179, snap_masked-scaffold05859-abinit-gene-0.4,
maker-scaffold10617-augustus-gene-0.7, g752, maker-scaffold02367-augustus-gene-0.20, g15614, g8884, g17657, g58696, g24266, g74757, g31179, g18108, maker-scaffold12532-augustus-gene-0.3, g39621, maker-scaffold11423-snap-gene-0.12, g4822, g58019, g7606, g10905, g73129, g42558, augustus_masked-scaffold00403-abinit-gene-0.0, maker-scaffold04408-augustus-gene-0.19, maker-scaffold03213-snap-gene-0.20, maker-scaffold00959-snap-gene-0.49, maker-scaffold01301-augustus-gene-0.25,
snap_masked-scaffold06587-abinit-gene-0.7, g38171, maker-scaffold07306-snap-gene-0.17, g55039, g41053, g9636, g67859, g14312, g52918, maker-scaffold00948-augustus-gene-0.41, g28416, maker-scaffold00158-augustus-gene-0.40, g44813, snap_masked-scaffold00102-abinit-gene-0.7, g57359, g13076, g56418, g48960, snap_masked-scaffold11349-abinit-gene-0.10, g2138, g53863, g38813, g76145, g24487, augustus_masked-scaffold03007-abinit-gene-0.8,
augustus_masked-scaffold18998-abinit-gene-0.0, g63537, g10122, g46805, augustus_masked-scaffold10950-abinit-gene-0.0, maker-scaffold00130-augustus-gene-0.27, g10965, g5472, g26825, g42953, g76820, maker-scaffold05404-augustus-gene-0.20, g57652, g41672, g26951, augustus_masked-scaffold00073-abinit-gene-0.8, g20194, g37676, maker-scaffold04981-augustus-gene-0.2, g65304, g39545, augustus_masked-scaffold05476-abinit-gene-0.4, augustus_masked-scaffold16080-abinit-gene-0.0, g27467, g48114,
g47506, g22572, maker-scaffold01440-augustus-gene-0.31, g32151, maker-scaffold01456-snap-gene-0.35, g39297, g53084, g57158, augustus_masked-scaffold00466-abinit-gene-0.9, g771, maker-scaffold05662-snap-gene-0.17, g74081, maker-scaffold08896-snap-gene-0.11, augustus_masked-scaffold01145-abinit-gene-0.1, maker-scaffold01017-augustus-gene-0.18, g40250, maker-scaffold03574-augustus-gene-0.14, g76586, maker-scaffold09095-snap-gene-0.10, g15140, g60935, g30044, maker-scaffold08903-augustus-gene-0.7, g69200, g67561,
g37036, g13511, g38517, g51640, maker-scaffold17371-snap-gene-0.5, augustus_masked-scaffold27167-abinit-gene-0.0, maker-scaffold00637-augustus-gene-0.44, g23715, g56822, maker-scaffold09021-snap-gene-0.7, g52546, g52143, g65318, g59150, g19850, maker-scaffold06104-snap-gene-0.16, g75921, g70864, maker-scaffold11966-snap-gene-0.5, g49660, g41572, g5060, g33556, augustus_masked-scaffold00362-abinit-gene-0.11, g17892,
g11120, augustus_masked-scaffold03139-abinit-gene-0.0, g43771, maker-scaffold01048-snap-gene-0.33, g55565, g423, g36602, g6312, maker-scaffold00933-augustus-gene-0.38, maker-scaffold03828-snap-gene-0.19, maker-scaffold10619-snap-gene-0.11, g55980, g5518, snap_masked-scaffold02488-abinit-gene-0.27, g10701, augustus_masked-scaffold04684-abinit-gene-0.0, maker-scaffold00535-augustus-gene-0.30, maker-scaffold10181-snap-gene-0.11, g30355, g12583, maker-scaffold00356-snap-gene-0.36, maker-scaffold00138-snap-gene-0.45, g45615, g9006, augustus_masked-scaffold11352-abinit-gene-0.1,
g75570, maker-scaffold20468-snap-gene-0.4, g46336, g11984, g1331, g66905, snap_masked-scaffold00170-abinit-gene-1.14, g8593, g4299, maker-scaffold11501-augustus-gene-0.13, augustus_masked-scaffold27915-abinit-gene-0.0, g38232, g33910, snap_masked-scaffold11495-abinit-gene-0.3, g22674, g15921, g4527, g32245, g17666, g58555, g78504, g31234, g47235, maker-scaffold34886-snap-gene-0.0, g21425,
g2998, augustus_masked-scaffold05635-abinit-gene-0.1, g45327, g11220, g45543, g55546, g43563, g34052, g34592, maker-scaffold10603-snap-gene-0.10, maker-scaffold11695-augustus-gene-0.4, augustus_masked-scaffold00167-abinit-gene-0.11, g17516, g38574, g4533, g20879, g28201, g64018, g52299, g63712, maker-scaffold02236-augustus-gene-0.25, g47412, maker-scaffold04983-augustus-gene-0.19, maker-scaffold10596-snap-gene-0.8, maker-scaffold03162-augustus-gene-0.21,
maker-scaffold04398-snap-gene-0.22, g19973, g18926, g29513, g27487, g8366, g63670, g986, maker-scaffold15317-augustus-gene-0.2, g33177, maker-scaffold10154-snap-gene-0.9, maker-scaffold04960-snap-gene-0.24, g12258, g53354, maker-scaffold06738-augustus-gene-0.17, maker-scaffold09202-snap-gene-0.10, maker-scaffold19876-augustus-gene-0.2, maker-scaffold01397-augustus-gene-0.41, snap_masked-scaffold13416-abinit-gene-0.1, g53078, augustus_masked-scaffold05384-abinit-gene-0.0, maker-scaffold00503-augustus-gene-1.13, maker-scaffold02454-snap-gene-0.30, maker-scaffold00372-augustus-gene-0.36, maker-scaffold00985-augustus-gene-0.37,
g61237, g29532, g35157, g47104, g28903, maker-scaffold02996-augustus-gene-0.18, g60666, augustus_masked-scaffold00244-abinit-gene-0.7, g14841, g17728, augustus_masked-scaffold37072-abinit-gene-0.0, g15285, g39353, g69121, g4087, maker-scaffold03904-augustus-gene-0.20, g32040, maker-scaffold05064-augustus-gene-0.15, snap_masked-scaffold16758-abinit-gene-0.5, g12906, g8496, g63278, g1252, g55965, maker-scaffold03465-snap-gene-0.17,
g64585, g22671, g40733, g20833, g68595, g53059, g55344, maker-scaffold06583-augustus-gene-0.10, augustus_masked-scaffold13405-abinit-gene-0.0, g53316, g44683, g28309, snap_masked-scaffold05895-abinit-gene-0.6, g42645, g45037, g28111, g54274, g7838, maker-scaffold15994-augustus-gene-0.4, g40516, g33133, maker-scaffold02259-augustus-gene-0.17, maker-scaffold01035-snap-gene-0.37, augustus_masked-scaffold05104-abinit-gene-0.0, g45446,
maker-scaffold00540-snap-gene-0.40, maker-scaffold03519-augustus-gene-0.17, maker-scaffold21668-augustus-gene-0.2, g44312, snap_masked-scaffold09694-abinit-gene-0.9, g15397, g4258, snap_masked-scaffold20841-abinit-gene-0.0, g45294, g33244, snap_masked-scaffold07076-abinit-gene-0.7, g9638, maker-scaffold33143-snap-gene-0.3, maker-scaffold05868-augustus-gene-0.8, maker-scaffold05996-augustus-gene-0.4, snap_masked-scaffold08045-abinit-gene-0.3, g70091, maker-scaffold19126-snap-gene-0.3, g48930, g16953, g57639, augustus_masked-scaffold02212-abinit-gene-0.7, g32926, g26545, g64607,
g39342, g10268, g26967, maker-scaffold09862-snap-gene-0.8, g18808, maker-scaffold03350-snap-gene-0.23, g39500, maker-scaffold19827-snap-gene-0.2, g3894, g12995, augustus_masked-scaffold02558-abinit-gene-0.5, augustus_masked-scaffold21325-abinit-gene-0.0, g74500, g52848, g44816, g40567, maker-scaffold01582-snap-gene-0.41, g52833, maker-scaffold11313-snap-gene-0.5, g62394, maker-scaffold05943-augustus-gene-0.9, maker-scaffold01462-snap-gene-0.33, g22834, maker-scaffold01221-augustus-gene-0.21, g63923,
g64933, g34424, maker-scaffold03113-snap-gene-0.23, maker-scaffold01825-augustus-gene-0.33, g45312, maker-scaffold08549-snap-gene-0.9, snap_masked-scaffold00292-abinit-gene-1.16, g61126, augustus_masked-scaffold03448-abinit-gene-0.0, augustus_masked-scaffold10268-abinit-gene-0.1, augustus_masked-scaffold02670-abinit-gene-0.0, maker-scaffold05481-snap-gene-0.16, g38982, g17665, augustus_masked-scaffold00003-abinit-gene-2.10, maker-scaffold00940-snap-gene-0.44, g32738, maker-scaffold00834-snap-gene-0.40, g43949, g13632, maker-scaffold00270-snap-gene-0.31, augustus_masked-scaffold01286-abinit-gene-0.4, g44575, g27990, maker-scaffold00303-snap-gene-0.53
